# Carbohydrate metabolism > gluconeogenesis > pyruvate orthophosphate dikinase activity > regulatory pyruvate orthophosphate dikinase kinase

Organism: Secale cereale
Source: MapMan bin assignment (PLAZA 5.0)

Genes assigned to this bin (1):
- GWHGASIY007929

Identifier: 3.10.2.2
Parent bin: Carbohydrate metabolism > gluconeogenesis > pyruvate orthophosphate dikinase activity
